Organism: Butyrivibrio proteoclasticus B316. Proteins placed by automatic annotation (unreviewed entries).

Sub-pathway: isopentenyl diphosphate from 1-deoxy-D-xylulose 5-phosphate
Step 1 of 6: 1-deoxy-D-xylulose-5-phosphate reductoisomerase (EC 1.1.1.267). Genes: dxr (bpr_I0957, E0S1M4)
  2-C-methyl-D-erythritol 4-phosphate + NADP(+) = 1-deoxy-D-xylulose 5-phosphate + NADPH + H(+) [RHEA:13717]
Step 2 of 6: 2-C-methyl-D-erythritol 4-phosphate cytidylyltransferase (EC 2.7.7.60). Genes: ispD (bpr_I0572, E0S0J2)
  2-C-methyl-D-erythritol 4-phosphate + CTP + H(+) = 4-CDP-2-C-methyl-D-erythritol + diphosphate [RHEA:13429]
Step 3 of 6: 4-(cytidine 5'-diphospho)-2-C-methyl-D-erythritol kinase (EC 2.7.1.148). Genes: ispE (bpr_I2786, E0RZV1)
  4-CDP-2-C-methyl-D-erythritol + ATP = 4-CDP-2-C-methyl-D-erythritol 2-phosphate + ADP + H(+) [RHEA:18437]
Step 4 of 6: 2-C-methyl-D-erythritol 2,4-cyclodiphosphate synthase (EC 4.6.1.12). Genes: ispF (bpr_I1831, E0RVE7)
  4-CDP-2-C-methyl-D-erythritol 2-phosphate = 2-C-methyl-D-erythritol 2,4-cyclic diphosphate + CMP [RHEA:23864]
Step 5 of 6: (E)-4-hydroxy-3-methylbut-2-enyl-diphosphate synthase (flavodoxin) (EC 1.17.7.3). Genes: ispG (bpr_I0959, E0S1M6)
  (2E)-4-hydroxy-3-methylbut-2-enyl diphosphate + oxidized [flavodoxin] + H2O + 2 H(+) = 2-C-methyl-D-erythritol 2,4-cyclic diphosphate + reduced [flavodoxin] [RHEA:43604]
Step 6 of 6: 4-hydroxy-3-methylbut-2-enyl diphosphate reductase (EC 1.17.7.4). Genes: ispH (bpr_I2036, E0RYS5)
  isopentenyl diphosphate + 2 oxidized [2Fe-2S]-[ferredoxin] + H2O = (2E)-4-hydroxy-3-methylbut-2-enyl diphosphate + 2 reduced [2Fe-2S]-[ferredoxin] + 2 H(+) [RHEA:24488]
  dimethylallyl diphosphate + 2 oxidized [2Fe-2S]-[ferredoxin] + H2O = (2E)-4-hydroxy-3-methylbut-2-enyl diphosphate + 2 reduced [2Fe-2S]-[ferredoxin] + 2 H(+) [RHEA:24825]

Pathway: isopentenyl diphosphate biosynthesis via DXP pathway (isoprenoid biosynthesis) in Butyrivibrio proteoclasticus B316.
